L-threonine biosynthesis in Orrella dioscoreae

Class: Amino-acid biosynthesis. Proteins placed by automatic annotation (unreviewed entries).

Sub-pathway: L-threonine from L-aspartate
Step 1 of 5: aspartate kinase (EC 2.7.2.4). Genes: ODI_R3052 (A0A1C3K384)
  L-aspartate + ATP = 4-phospho-L-aspartate + ADP [RHEA:23776]
Step 2 of 5: aspartate-semialdehyde dehydrogenase (EC 1.2.1.11). Genes: asd (ODI_R2586, A0A1C3K732)
  L-aspartate 4-semialdehyde + phosphate + NADP(+) = 4-phospho-L-aspartate + NADPH + H(+) [RHEA:24284]
Step 4 of 5: homoserine kinase (EC 2.7.1.39). Genes: thrB (ODI_R2032, A0A1C3K8D1)
  L-homoserine + ATP = O-phospho-L-homoserine + ADP + H(+) [RHEA:13985]

Not placed at a step:
Other members. Genes: ODI_R1600 (A0A1C3K7W5)
